EIF5A hypusination in Huiozyma naganishii CBS 8797

Class: Protein modification. Proteins placed by automatic annotation (unreviewed entries).

Member: deoxyhypusine monooxygenase (EC 1.14.99.29). Genes: KNAG0G00230 (KNAG_0G00230, J7S8T1)
  [eIF5A protein]-deoxyhypusine + AH2 + O2 = [eIF5A protein]-hypusine + A + H2O [RHEA:14101]
